Mismatch repair - Paracoccus kondratievae
KEGG pathway pkd03430
Organism: Paracoccus kondratievae (Prokaryotes > Bacteria > Alphaproteobacteria > Paracoccus)
Projected from a reference pathway through KEGG orthologs, so not all of it need apply to this organism.
Class: Genetic Information Processing > Replication and repair

[Genes]
- ligA (F8A10_05240): NAD-dependent DNA ligase LigA [K01972; EC 6.5.1.2]
- dnaE (F8A10_12530): DNA polymerase III subunit alpha [K02337; EC 2.7.7.7]
- F8A10_17840: DNA polymerase III subunit beta [K02338; EC 2.7.7.7]
- F8A10_05025: DNA polymerase III subunit chi [K02339; EC 2.7.7.7]
- F8A10_11060: DNA polymerase III subunit delta [K02340; EC 2.7.7.7]
- F8A10_03070: DNA polymerase III subunit delta' [K02341; EC 2.7.7.7]
- dnaQ (F8A10_00060): DNA polymerase III subunit epsilon [K02342; EC 2.7.7.7]
- F8A10_09965: DNA polymerase III subunit epsilon [K02342; EC 2.7.7.7]
- F8A10_11770: DNA polymerase III subunit gamma/tau [K02343; EC 2.7.7.7]
- ssb (F8A10_12930): single-strand DNA-binding protein [K03111]
- ssb (F8A10_15990): single-strand DNA-binding protein [K03111]
- mutS (F8A10_08720): DNA mismatch repair protein MutS [K03555]
- mutL (F8A10_10795): DNA mismatch repair protein MutL [K03572]
- F8A10_05495: exodeoxyribonuclease VII large subunit [K03601; EC 3.1.11.6]
- F8A10_16440: exodeoxyribonuclease VII small subunit [K03602; EC 3.1.11.6]
- F8A10_06925: AAA family ATPase [K03657; EC 5.6.2.4]
- F8A10_11985: DNA adenine methylase [K06223; EC 2.1.1.72]
- recJ (F8A10_06875): single-stranded-DNA-specific exonuclease [K07462; EC 3.1.-.-]
